Organism: Phreatobacter oligotrophus. Proteins placed by automatic annotation (unreviewed entries).

Sub-pathway: lipid IV(A) from (3R)-3-hydroxytetradecanoyl-[acyl-carrier-protein] and UDP-N-acetyl-alpha-D-glucosamine
Step 1 of 6: acyl-[acyl-carrier-protein]--UDP-N-acetylglucosamine O-acyltransferase (EC 2.3.1.129). Genes: lpxA (C8P69_104137, A0A2T4Z5C4)
  a (3R)-hydroxyacyl-[ACP] + UDP-N-acetyl-alpha-D-glucosamine = a UDP-3-O-[(3R)-3-hydroxyacyl]-N-acetyl-alpha-D-glucosamine + holo-[ACP] [RHEA:67812]
Step 2 of 6: UDP-3-O-acyl-N-acetylglucosamine deacetylase (EC 3.5.1.108). Genes: lpxC (C8P69_102449, A0A2T4ZGP3)
  a UDP-3-O-[(3R)-3-hydroxyacyl]-N-acetyl-alpha-D-glucosamine + H2O = a UDP-3-O-[(3R)-3-hydroxyacyl]-alpha-D-glucosamine + acetate [RHEA:67816]
Step 6 of 6: tetraacyldisaccharide 4'-kinase (EC 2.7.1.130). Genes: lpxK (C8P69_103504, A0A2T4ZFD7)
  a lipid A disaccharide + ATP = a lipid IVA + ADP + H(+) [RHEA:67840]

Pathway: lipid IV(A) biosynthesis (glycolipid biosynthesis) in Phreatobacter oligotrophus.
